Protoheme biosynthesis in Actinoplanes teichomyceticus

Class: Porphyrin-containing compound metabolism. Proteins placed by automatic annotation (unreviewed entries).

Member: coproporphyrinogen III oxidase (coproporphyrin-forming) (EC 1.3.3.15). Genes: FHX34_101168 (A0A561WMV9)
  coproporphyrinogen III + 3 O2 = coproporphyrin III + 3 H2O2 [RHEA:43436]
Member: coproporphyrin ferrochelatase (EC 4.99.1.9). Genes: cpfC (FHX34_102589, A0A561WJI4)
  Fe-coproporphyrin III + 2 H(+) = coproporphyrin III + Fe(2+) [RHEA:49572]
